One subsystem of KBase model GCF_000283555.1, a genome-scale metabolic model of Candidatus Arthromitus sp. SFB-rat-Yit: 20 reactions and 14 genes.
The model file names no subsystems; reactions are grouped by the subsystem or pathway that their identifiers have in BiGG, VMH, KEGG or MetaCyc, so a group may be only a fragment of its pathway.

1. Cob(1)alamin transport via ABC system, EC 3.6.3.33
   H2O [cytosol] + ATP [cytosol] + Cbl [extracellular space] → ADP [cytosol] + Phosphate [cytosol] + H+ [cytosol] + Cbl [cytosol]
   Genes: RATSFB_RS01610 and RATSFB_RS01615

2. D-glucosamine transport via PEP:Pyr PTS
   Phosphoenolpyruvate [cytosol] + GLUM [extracellular space] ⇌ Pyruvate [cytosol] + D-Glucosamine phosphate [cytosol]
   Genes: RATSFB_RS06315

3. D-fructose transport via PEP:Pyr PTS
   Phosphoenolpyruvate [cytosol] + D-Fructose [extracellular space] ⇌ Pyruvate [cytosol] + D-fructose-1-phosphate [cytosol]
   Genes: RATSFB_RS02995 and RATSFB_RS06315

4. mannitol transport via PEP:Pyr PTS
   Phosphoenolpyruvate [cytosol] + D-Mannitol [extracellular space] ⇌ Pyruvate [cytosol] + D-mannitol-1-phosphate [cytosol]
   Genes: RATSFB_RS00840 and RATSFB_RS06315

5. maltose transport via PEP:Pyr PTS
   Phosphoenolpyruvate [cytosol] + Maltose [extracellular space] ⇌ Pyruvate [cytosol] + maltose-6-phosphate [cytosol]
   Genes: RATSFB_RS06315

6. sucrose transport via PEP:Pyr PTS
   Phosphoenolpyruvate [cytosol] + Sucrose [extracellular space] ⇌ Pyruvate [cytosol] + 6-Phosphosucrose [cytosol]
   Genes: RATSFB_RS06315

7. Galactitol transport via PEP:Pyr PTS
   Phosphoenolpyruvate [cytosol] + Dulcose [extracellular space] ⇌ Pyruvate [cytosol] + Galactitol 1-phosphate [cytosol]
   Genes: RATSFB_RS06315

8. N-Acetyl-D-glucosamine transport via PEP:Pyr PTS
   Phosphoenolpyruvate [cytosol] + N-Acetyl-D-glucosamine [extracellular space] ⇌ Pyruvate [cytosol] + N-Acetyl-D-glucosamine 6-phosphate [cytosol]
   Genes: RATSFB_RS06315

9. arbutin transport via PEP:Pyr PTS
   Phosphoenolpyruvate [cytosol] + Ursin [extracellular space] ⇌ Pyruvate [cytosol] + Arbutin-6P [cytosol]
   Genes: RATSFB_RS06315

10. D-sorbitol transport via PEP:Pyr PTS
   Phosphoenolpyruvate [cytosol] + Sorbitol [extracellular space] ⇌ Pyruvate [cytosol] + Sorbitol 6-phosphate [cytosol]
   Genes: RATSFB_RS06315

11. D-mannose transport via PEP:Pyr PTS
   Phosphoenolpyruvate [cytosol] + D-Mannose [extracellular space] ⇌ Pyruvate [cytosol] + D-mannose-6-phosphate [cytosol]
   Genes: RATSFB_RS01540 or (RATSFB_RS01535 and RATSFB_RS01530 and RATSFB_RS06315)

12. D-glucose transport via PEP:Pyr PTS
   D-Glucose [extracellular space] + Phosphoenolpyruvate [cytosol] ⇌ Pyruvate [cytosol] + D-glucose-6-phosphate [cytosol]
   Genes: RATSFB_RS06315

13. trehalose transport via PEP:Pyr PTS
   Phosphoenolpyruvate [cytosol] + TRHL [extracellular space] ⇌ Pyruvate [cytosol] + Trehalose 6-phosphate [cytosol]
   Genes: RATSFB_RS06315

14. nonpolar-amino-acid-transporting ATPase, EC 3.6.3.22
   H2O [cytosol] + ATP [cytosol] + L-Methionine [extracellular space] → ADP [cytosol] + Phosphate [cytosol] + L-Methionine [cytosol] + H+ [cytosol]
   Genes: RATSFB_RS06930

15. D-methionine transport via ABC system, EC 7.4.2.j
   H2O [cytosol] + ATP [cytosol] + D-Methionine [extracellular space] → ADP [cytosol] + Phosphate [cytosol] + H+ [cytosol] + D-Methionine [cytosol]
   Genes: RATSFB_RS06930

16. L-arabinose transport via ABC system
   H2O [cytosol] + ATP [cytosol] + L-Arabinose [extracellular space] → ADP [cytosol] + Phosphate [cytosol] + H+ [cytosol] + L-Arabinose [cytosol]
   Genes: RATSFB_RS03545

17. Maltose-ABC transport, EC 3.6.3.18, 3.6.3.19, 3.A.1.1.-
   H2O [cytosol] + ATP [cytosol] + Maltose [extracellular space] → ADP [cytosol] + Phosphate [cytosol] + H+ [cytosol] + Maltose [cytosol]
   Genes: RATSFB_RS03545

18. monosaccharide-transporting ATPase, EC 3.6.3.17
   H2O [cytosol] + ATP [cytosol] + D-Ribose [extracellular space] → ADP [cytosol] + Phosphate [cytosol] + H+ [cytosol] + D-Ribose [cytosol]
   Genes: RATSFB_RS06695 and RATSFB_RS06690 and RATSFB_RS06700 and RATSFB_RS06685

19. D-Glucose-ABC transport, EC 7.5.2.-
   H2O [cytosol] + ATP [cytosol] + D-Glucose [extracellular space] → ADP [cytosol] + Phosphate [cytosol] + D-Glucose [cytosol] + H+ [cytosol]
   Genes: RATSFB_RS03545

20. manganese transport in via proton symport, EC 2.A.55.-.-
   Mn2+ [extracellular space] + H+ [extracellular space] → Mn2+ [cytosol] + H+ [cytosol]

Genes: RATSFB_RS01610, RATSFB_RS01615, RATSFB_RS06315, RATSFB_RS02995, RATSFB_RS00840, RATSFB_RS06930, RATSFB_RS03545, RATSFB_RS01540, RATSFB_RS01535, RATSFB_RS01530, RATSFB_RS06695, RATSFB_RS06690, RATSFB_RS06700, RATSFB_RS06685

Subsystem: Transport, Inner Membrane